Pathway: Ascorbate and aldarate metabolism - Oenococcus sp. UCMA 16435
KEGG pathway oen00053
Organism: Oenococcus sp. UCMA 16435 (Prokaryotes > Bacteria > Bacilli > Oenococcus)
Derived from the reference map by orthology, which does not show that the pathway is active here.
Class: Metabolism > Carbohydrate metabolism

Reactions
  UDP-glucose => UDP-glucuronate. UDP-glucose + H2O + 2 NAD+ <=> UDP-glucuronate + 2 NADH + 2 H+ (R00286, EC 1.1.1.22). Catalysed by UDPglucose 6-dehydrogenase: DSM07_03475, DSM07_04650.
  Ascorbate => L-Ascorbate 6-phosphate. Protein N(pi)-phospho-L-histidine + Ascorbate <=> Protein histidine + L-Ascorbate 6-phosphate (R07671, EC 2.7.1.194). Catalysed by ascorbate PTS system EIIA or EIIAB component: DSM07_03250; ascorbate PTS system EIIB component: DSM07_03245; ascorbate PTS system EIIC component: DSM07_03240.
